Pentose phosphate pathway - Shewanella glacialimarina
KEGG pathway sgla00030
Organism: Shewanella glacialimarina (Prokaryotes > Bacteria > other Gammaproteobacteria > Shewanella)
Genes are placed on KEGG's reference pathway by orthology. The organism may not use every step.
Class: Metabolism > Carbohydrate metabolism

The pentose phosphate pathway is a process of glucose turnover that produces NADPH as reducing equivalents and pentoses as essential parts of nucleotides. There are two different phases in the pathway. One is irreversible oxidative phase in which glucose-6P is converted to ribulose-5P by oxidative decarboxylation, and NADPH is generated. The other is reversible non-oxidative phase in which phosphorylated sugars are interconverted to generate xylulose-5P, ribulose-5P, and ribose-5P. Phosphoribosyl pyrophosphate (PRPP) formed from ribose-5P is an activated compound used in the biosynthesis of histidine and purine/pyrimidine nucleotides. This pathway map also shows the Entner-Doudoroff pathway where 6-P-gluconate is dehydrated and then cleaved into pyruvate and glyceraldehyde-3P.

## Pentose phosphate pathway (Pentose phosphate cycle) (module M00004, complete in this genome)
Step 1: beta-D-Glucose 6-phosphate => D-Glucono-1,5-lactone 6-phosphate. beta-D-Glucose 6-phosphate + NADP+ <=> D-Glucono-1,5-lactone 6-phosphate + NADPH + H+ (R02736, EC 1.1.1.363, 1.1.1.49). Catalysed by glucose-6-phosphate 1-dehydrogenase: zwf (FJ709_10350). Alternatively: beta-D-Glucose 6-phosphate + NAD+ <=> D-Glucono-1,5-lactone 6-phosphate + NADH + H+ (R10907, EC 1.1.1.363). Catalysed by glucose-6-phosphate 1-dehydrogenase: zwf.
Step 2: D-Glucono-1,5-lactone 6-phosphate => 6-Phospho-D-gluconate. D-Glucono-1,5-lactone 6-phosphate + H2O <=> 6-Phospho-D-gluconate (R02035, EC 3.1.1.31). Catalysed by 6-phosphogluconolactonase: pgl (FJ709_10345).
Step 3: 6-Phospho-D-gluconate => D-Ribulose 5-phosphate. 6-Phospho-D-gluconate + NADP+ <=> D-Ribulose 5-phosphate + CO2 + NADPH + H+ (R01528, EC 1.1.1.44). Catalysed by 6-phosphogluconate dehydrogenase: gndA (FJ709_12530). Alternatively: 6-Phospho-D-gluconate + NAD+ <=> D-Ribulose 5-phosphate + CO2 + NADH + H+ (R10221, EC 1.1.1.343). Catalysed by 6-phosphogluconate dehydrogenase: gndA.
Step 4: D-Ribulose 5-phosphate <=> D-Xylulose 5-phosphate (R01529, EC 5.1.3.1). Catalysed by ribulose-phosphate 3-epimerase: FJ709_01660.
Step 5: From the product of step 3: D-Ribulose 5-phosphate <=> D-Ribose 5-phosphate. D-Ribose 5-phosphate <=> D-Ribulose 5-phosphate (R01056, EC 5.3.1.6). Catalysed by ribose 5-phosphate isomerase A: rpiA (FJ709_03935).
Step 6: D-Ribose 5-phosphate + D-Xylulose 5-phosphate <=> Sedoheptulose 7-phosphate + D-Glyceraldehyde 3-phosphate. Sedoheptulose 7-phosphate + D-Glyceraldehyde 3-phosphate <=> D-Ribose 5-phosphate + D-Xylulose 5-phosphate (R01641, EC 2.2.1.1). Catalysed by transketolase: tkt (FJ709_15585).
Step 7: Sedoheptulose 7-phosphate + D-Glyceraldehyde 3-phosphate <=> D-Erythrose 4-phosphate + D-Fructose 6-phosphate (R08575, EC 2.2.1.2). Catalysed by transaldolase: tal (FJ709_04965).
Step 8: D-Erythrose 4-phosphate + D-Xylulose 5-phosphate <=> D-Fructose 6-phosphate + D-Glyceraldehyde 3-phosphate. D-Fructose 6-phosphate + D-Glyceraldehyde 3-phosphate <=> D-Erythrose 4-phosphate + D-Xylulose 5-phosphate (R01067, EC 2.2.1.1). Catalysed by transketolase: tkt.
Step 9: D-Fructose 6-phosphate <=> alpha-D-Glucose 6-phosphate. alpha-D-Glucose 6-phosphate <=> D-Fructose 6-phosphate (R13199, EC 5.3.1.9). Catalysed by glucose-6-phosphate isomerase: FJ709_04960.
Step 10: alpha-D-Glucose 6-phosphate <=> beta-D-Glucose 6-phosphate (R02739, EC 5.3.1.9). Catalysed by glucose-6-phosphate isomerase: FJ709_04960.

## Entner-Doudoroff pathway, glucose-6P => glyceraldehyde-3P + pyruvate (module M00008, complete in this genome)
Step 1: beta-D-Glucose 6-phosphate => D-Glucono-1,5-lactone 6-phosphate. Reaction R02736 (zwf), as in step 1 of module M00004.
Step 2: D-Glucono-1,5-lactone 6-phosphate => 6-Phospho-D-gluconate. Reaction R02035 (pgl), as in step 2 of module M00004.
Step 3: 6-Phospho-D-gluconate => 2-Dehydro-3-deoxy-6-phospho-D-gluconate. 6-Phospho-D-gluconate <=> 2-Dehydro-3-deoxy-6-phospho-D-gluconate + H2O (R02036, EC 4.2.1.12). Catalysed by phosphogluconate dehydratase: FJ709_10340.
Step 4: 2-Dehydro-3-deoxy-6-phospho-D-gluconate <=> D-Glyceraldehyde 3-phosphate + Pyruvate (R05605, EC 4.1.2.14). Catalysed by 2-dehydro-3-deoxyphosphogluconate aldolase / (4S)-4-hydroxy-2-oxoglutarate aldolase: FJ709_10335.

## Further reactions
  D-Fructose 1,6-bisphosphate <=> D-Glyceraldehyde 3-phosphate. D-Fructose 1,6-bisphosphate <=> Glycerone phosphate + D-Glyceraldehyde 3-phosphate (R01068, EC 4.1.2.13). Catalysed by fructose-bisphosphate aldolase, class II: FJ709_15570.
  D-Ribose 5-phosphate <=> 5-Phospho-alpha-D-ribose 1-diphosphate. ATP + D-Ribose 5-phosphate <=> AMP + 5-Phospho-alpha-D-ribose 1-diphosphate (R01049, EC 2.7.6.1). Catalysed by ribose-phosphate pyrophosphokinase: FJ709_04290.
  D-Xylulose 5-phosphate => D-Glyceraldehyde 3-phosphate. D-Xylulose 5-phosphate + Orthophosphate <=> Acetyl phosphate + D-Glyceraldehyde 3-phosphate + H2O (R01621, EC 4.1.2.9). Catalysed by xylulose-5-phosphate/fructose-6-phosphate phosphoketolase: FJ709_04975.
  D-Fructose 1,6-bisphosphate => D-Fructose 6-phosphate. D-Fructose 1,6-bisphosphate + H2O <=> D-Fructose 6-phosphate + Orthophosphate (R00762, EC 3.1.3.11). Catalysed by fructose-1,6-bisphosphatase I: FJ709_16925.
  alpha-D-Glucose 6-phosphate <=> beta-D-Fructose 6-phosphate (R02740, EC 5.3.1.9). Catalysed by glucose-6-phosphate isomerase: FJ709_04960.
  alpha-D-Ribose 1-phosphate <=> D-Ribose 5-phosphate (R01057, EC 5.4.2.2, 5.4.2.7). Catalysed by phosphoglucomutase: FJ709_09485; phosphopentomutase: FJ709_04805.
  2-Deoxy-D-ribose 1-phosphate <=> 2-Deoxy-D-ribose 5-phosphate (R02749, EC 5.4.2.7). Catalysed by phosphopentomutase: FJ709_04805.
  2-Deoxy-D-ribose 5-phosphate <=> D-Glyceraldehyde 3-phosphate. 2-Deoxy-D-ribose 5-phosphate <=> D-Glyceraldehyde 3-phosphate + Acetaldehyde (R01066, EC 4.1.2.4). Catalysed by deoxyribose-phosphate aldolase: deoC (FJ709_04795).

## Compounds on the reference map, across all species
Pyruvate; D-Glucose; D-Fructose 6-phosphate; D-Ribose 5-phosphate; D-Glyceraldehyde 3-phosphate; 5-Phospho-alpha-D-ribose 1-diphosphate; D-Ribose; 3-Phospho-D-glycerate; D-Glucono-1,5-lactone; D-Ribulose 5-phosphate; 2-Dehydro-3-deoxy-D-gluconate; beta-D-Glucose; D-Xylulose 5-phosphate; D-Gluconic acid; D-Glycerate; D-Erythrose 4-phosphate; 6-Phospho-D-gluconate; D-Fructose 1,6-bisphosphate; D-Glyceraldehyde; alpha-D-Ribose 1-phosphate; 2-Phospho-D-glycerate; alpha-D-Glucose 6-phosphate; 2-Deoxy-D-ribose 1-phosphate; 2-Deoxy-D-ribose 5-phosphate; D-Ribose 1,5-bisphosphate; beta-D-Glucose 6-phosphate; D-Ribulose 1,5-bisphosphate; 6-Phospho-2-dehydro-D-gluconate; D-Glucono-1,5-lactone 6-phosphate; Deoxyribose; Sedoheptulose; 2-Amino-2-deoxy-D-gluconate; 2-Dehydro-3-deoxy-6-phospho-D-gluconate; Sedoheptulose 7-phosphate; D-arabino-Hex-3-ulose 6-phosphate; 2-Keto-D-gluconic acid; D-Glucosaminate-6-phosphate

## Modules complete in this genome
  Pentose phosphate pathway (Pentose phosphate cycle) (M00004)
  PRPP biosynthesis, ribose-5P => PRPP (M00005)
  Pentose phosphate pathway, oxidative phase, glucose-6P => ribulose-5P (M00006)
  Pentose phosphate pathway, non-oxidative phase, fructose-6P => ribose-5P (M00007)
  Entner-Doudoroff pathway, glucose-6P => glyceraldehyde-3P + pyruvate (M00008)

## Related pathways
  Glycolysis / Gluconeogenesis; Pentose and glucuronate interconversions; Galactose metabolism; Purine metabolism; Pyrimidine metabolism; Histidine metabolism; Glyoxylate and dicarboxylate metabolism; Vitamin B6 metabolism
